Glycine biosynthesis in Flavobacterium salmonis

Class: Amino-acid biosynthesis. Proteins placed by automatic annotation (unreviewed entries).

Sub-pathway: glycine from L-serine
Step 1 of 1: glycine hydroxymethyltransferase (EC 2.1.2.1). Genes: glyA (FLAT13_04655, A0A6V6ZAY0)
  (6R)-5,10-methylene-5,6,7,8-tetrahydrofolate + glycine + H2O = (6S)-5,6,7,8-tetrahydrofolate + L-serine [RHEA:15481]
